Protein modification > protein folding > protein folding catalyst (Cyclophilin)
Durio zibethinus, MapMan bin assignment (PLAZA 5.0)

Identifier: 18.13.1
Parent bin: Protein modification > protein folding

Genes assigned to this bin (26):
- Duzib052G0274
- Duzib187G0683
- Duzib150G0352
- Duzib138G1372
- Duzib106G0745
- Duzib093G0049
- Duzib138G0556
- Duzib106G2073
- Duzib147G0776
- Duzib075G0002
- Duzib168G2224
- Duzib268G1025
- Duzib052G0397
- Duzib248G1548
- Duzib251G0830
- Duzib128G0378
- Duzib170G0934
- Duzib177G1217
- Duzib132G0734
- Duzib150G0898
- Duzib168G0360
- Duzib133G1311
- Duzib187G1907
- Duzib138G0153
- Duzib133G1420
- Duzib133G1234
